Wybutosine-tRNA(Phe) biosynthesis in Pochonia chlamydosporia 170

Class: tRNA modification. Proteins placed by automatic annotation (unreviewed entries).

Member: tRNA 4-demethylwyosine synthase (AdoMet-dependent) (EC 4.1.3.44). Genes: VFPPC_09046 (A0A179FCP7)
  N(1)-methylguanosine(37) in tRNA(Phe) + pyruvate + S-adenosyl-L-methionine = 4-demethylwyosine(37) in tRNA(Phe) + 5'-deoxyadenosine + L-methionine + CO2 + H2O [RHEA:36347]
Member: tRNA(Phe) (4-demethylwyosine(37)-C(7)) aminocarboxypropyltransferase (EC 2.5.1.114). Genes: VFPPC_02032 (A0A179F6F5)
  4-demethylwyosine(37) in tRNA(Phe) + S-adenosyl-L-methionine = 4-demethyl-7-[(3S)-3-amino-3-carboxypropyl]wyosine(37) in tRNA(Phe) + S-methyl-5'-thioadenosine + H(+) [RHEA:36355]
Member: tRNA(Phe) {7-[3-amino-3-(methoxycarbonyl)propyl]wyosine(37)-N}-methoxycarbonyltransferase (EC 2.3.1.231); tRNA(Phe) [7-(3-amino-3-carboxypropyl)wyosine(37)-O]-methyltransferase (EC 2.1.1.290). Genes: VFPPC_03500 (A0A179FZR7)
  7-[(3S)-(3-amino-3-methoxycarbonyl)propyl]wyosine(37) in tRNA(Phe) + S-adenosyl-L-methionine + CO2 = wybutosine(37) in tRNA(Phe) + S-adenosyl-L-homocysteine + 2 H(+) [RHEA:37119]
  7-[(3S)-3-amino-3-carboxypropyl]wyosine(37) in tRNA(Phe) + S-adenosyl-L-methionine = 7-[(3S)-(3-amino-3-methoxycarbonyl)propyl]wyosine(37) in tRNA(Phe) + S-adenosyl-L-homocysteine [RHEA:36903]
